Organism: Thiocapsa marina 5811. Proteins placed by automatic annotation (unreviewed entries).

Sub-pathway: L-threonine from L-aspartate
Step 1 of 5: aspartate kinase (EC 2.7.2.4). Genes: ThimaDRAFT_1770 (F9UA18)
  L-aspartate + ATP = 4-phospho-L-aspartate + ADP [RHEA:23776]
Step 2 of 5: aspartate-semialdehyde dehydrogenase (EC 1.2.1.11). Genes: asd (ThimaDRAFT_3669, F9UFG6)
  L-aspartate 4-semialdehyde + phosphate + NADP(+) = 4-phospho-L-aspartate + NADPH + H(+) [RHEA:24284]
Step 3 of 5: homoserine dehydrogenase (EC 1.1.1.3). Genes: ThimaDRAFT_3755 (F9UFQ2)
  L-homoserine + NAD(+) = L-aspartate 4-semialdehyde + NADH + H(+) [RHEA:15757]
Step 5 of 5: threonine synthase (EC 4.2.3.1). Genes: ThimaDRAFT_4363 (F9UHG0)
  O-phospho-L-homoserine + H2O = L-threonine + phosphate [RHEA:10840]

Pathway: L-threonine biosynthesis (amino-acid biosynthesis) in Thiocapsa marina 5811.
